# Cell division > meiotic recombination > DNA strand exchange

Organism: Beta vulgaris subsp. vulgaris
Source: MapMan bin assignment (MapMan store resource 534)

Cell division > meiotic recombination > DNA strand exchange > recombinase (DMC1) (1):
bv3_068290_fqpc

Cell division > meiotic recombination > DNA strand exchange > DMC1-recruitment protein (BRCA2) (1):
- bv5_103340_dmai

Cell division > meiotic recombination > DNA strand exchange > RAD51c-XRCC3 accessory DSB repair heterodimer (2):
- bv4_096940_ykox
- bv1_018960_ecjz

Cell division > meiotic recombination > DNA strand exchange > RPA presynaptic filament assembly factor complex (5):
bv8_198540_yocn, bv2_034790_kksz, bv_010810_cqdx, bv5_107480_tgxq, bv5_123610_jppx

Cell division > meiotic recombination > DNA strand exchange > HOP2-MND1 presynaptic filament stabilization complex (2):
- bv5_102690_xfmx
- bv6_142210_nhoz

Identifier: 13.3.4
Parent bin: Cell division > meiotic recombination
Child terms with annotated genes: Cell division > meiotic recombination > DNA strand exchange > recombinase (DMC1) (1); Cell division > meiotic recombination > DNA strand exchange > DMC1-recruitment protein (BRCA2) (1); Cell division > meiotic recombination > DNA strand exchange > RAD51c-XRCC3 accessory DSB repair heterodimer (2); Cell division > meiotic recombination > DNA strand exchange > RPA presynaptic filament assembly factor complex (5); Cell division > meiotic recombination > DNA strand exchange > HOP2-MND1 presynaptic filament stabilization complex (2)
